Organism: Digitaria exilis
Source: MapMan bin assignment (PLAZA 5.0)

Complex (12):
Dexi2A01G0014300, Dexi2A01G0025310, Dexi2A01G0030060, Dexi2B01G0013290, Dexi2B01G0029020, Dexi5A01G0025430, Dexi5B01G0019510, Dexi5B01G0025650, Dexi7A01G0008590, Dexi7B01G0009450, Dexi8A01G0007500, Dexi9A01G0017020

Complex (17):
Dexi1A01G0018510, Dexi2A01G0002930, Dexi2A01G0029230, Dexi2A01G0036680, Dexi2B01G0028110, Dexi2B01G0035310, Dexi3A01G0019440, Dexi3B01G0019940, Dexi4A01G0018330, Dexi4B01G0017930, Dexi5A01G0031990, Dexi5B01G0028910, Dexi6A01G0002120, Dexi6B01G0001960, Dexi9B01G0034880, DexiUA01G0003440, DexiUA01G0012910

Assembly (58):
Dexi2A01G0027050, Dexi5B01G0038120, Dexi5B01G0019050, Dexi1B01G0003530, Dexi4A01G0022840, Dexi3B01G0005040, Dexi3A01G0001950, Dexi2B01G0016590, Dexi2B01G0025700, Dexi5A01G0038210, Dexi9B01G0045450, Dexi3B01G0001970, Dexi8A01G0002000, DexiUA01G0003300, Dexi3B01G0009650, Dexi8B01G0006600, Dexi2B01G0018410, Dexi2A01G0019650, Dexi4B01G0011120, Dexi7A01G0013510, DexiUA01G0008110, Dexi4B01G0024000, Dexi9A01G0036730, Dexi2A01G0017600, Dexi4A01G0010830,
Dexi9B01G0047430, Dexi1B01G0002440, Dexi4B01G0022310, Dexi6B01G0019910, Dexi1B01G0020190, Dexi8B01G0001830, Dexi2A01G0030070, Dexi7B01G0005800, Dexi5A01G0035300, Dexi3A01G0005000, Dexi5A01G0018730, Dexi1A01G0003490, Dexi7A01G0004930, Dexi9B01G0035390, Dexi3A01G0028400, Dexi1A01G0002390, Dexi3B01G0025170, Dexi7B01G0014320, Dexi5B01G0035290, Dexi8A01G0007630, Dexi5A01G0015560, Dexi5B01G0015730, Dexi4A01G0024710, Dexi4A01G0024550, Dexi1A01G0001300,
Dexi1B01G0001280, Dexi3B01G0029320, Dexi2B01G0029030, Dexi9A01G0048020, Dexi1B01G0002350, Dexi3A01G0024500, Dexi1A01G0002500, Dexi1A01G0021610

Repair and reassembly cycle (24):
Dexi4A01G0024120, Dexi4A01G0009150, Dexi2A01G0004760, Dexi1A01G0019550, Dexi2B01G0004280, Dexi2A01G0004780, Dexi1B01G0018180, Dexi1B01G0015950, Dexi2A01G0004740, Dexi1B01G0002060, Dexi4B01G0023470, Dexi6B01G0010520, Dexi4A01G0020390, Dexi2B01G0003870, Dexi1A01G0002010, Dexi4B01G0009500, Dexi2A01G0004100, Dexi2B01G0004270, Dexi2A01G0004790, Dexi1A01G0017090, Dexi4B01G0019800, Dexi6A01G0012280, Dexi9B01G0048150, Dexi2A01G0004770

Photosynthetic acclimation (60):
Dexi4A01G0008260, Dexi3B01G0021340, Dexi9B01G0023550, Dexi7A01G0022420, Dexi1B01G0025240, Dexi9A01G0012500, Dexi5B01G0005810, Dexi5A01G0018400, Dexi5A01G0027700, Dexi3B01G0034860, Dexi4A01G0022870, Dexi6B01G0006600, Dexi3A01G0020820, Dexi9A01G0039270, Dexi7B01G0020300, Dexi9B01G0034150, Dexi4B01G0022350, Dexi6B01G0009870, Dexi9A01G0030340, Dexi3A01G0033410, Dexi1B01G0026960, Dexi9A01G0035470, Dexi6B01G0001930, Dexi8A01G0015960, Dexi9B01G0038250,
Dexi6B01G0012450, Dexi9A01G0024610, Dexi1A01G0026420, Dexi7B01G0023160, Dexi5A01G0033640, Dexi6A01G0011710, Dexi2B01G0018880, Dexi5B01G0017580, Dexi2A01G0020080, Dexi5A01G0005380, Dexi4B01G0011130, Dexi5B01G0027890, Dexi3A01G0017300, Dexi9B01G0029240, Dexi2A01G0026210, Dexi5A01G0017230, Dexi5B01G0033810, Dexi7A01G0008010, Dexi7A01G0020360, Dexi9A01G0037600, Dexi1A01G0028470, Dexi6A01G0014130, Dexi7B01G0021120, Dexi7A01G0004030, Dexi7B01G0004980,
Dexi6A01G0007890, Dexi7B01G0008890, Dexi7A01G0019540, Dexi9B01G0015850, Dexi5B01G0018670, Dexi6A01G0002090, Dexi2B01G0024840, Dexi4B01G0008620, Dexi8B01G0014170, Dexi4A01G0010840

MapMan bin: Photosynthesis > photophosphorylation > photosystem II
Identifier: 1.1.1
Parent bin: Photosynthesis > photophosphorylation
Child terms with annotated genes: Photosynthesis > photophosphorylation > photosystem II > LHC-II complex (12); Photosynthesis > photophosphorylation > photosystem II > PS-II complex (17); Photosynthesis > photophosphorylation > photosystem II > assembly (58); Photosynthesis > photophosphorylation > photosystem II > repair and reassembly cycle (24); Photosynthesis > photophosphorylation > photosystem II > photosynthetic acclimation (60)
